Organism: Pricia antarctica. Proteins placed by automatic annotation (unreviewed entries).

Member: UDP-3-O-(3-hydroxymyristoyl)glucosamine N-acyltransferase (EC 2.3.1.191). Genes: lpxD (SAMN05421636_103461, A0A1G7AN41), lpxD (SAMN05421636_104222, A0A1G7BMJ5)
  a UDP-3-O-[(3R)-3-hydroxyacyl]-alpha-D-glucosamine + a (3R)-hydroxyacyl-[ACP] = a UDP-2-N,3-O-bis[(3R)-3-hydroxyacyl]-alpha-D-glucosamine + holo-[ACP] + H(+) [RHEA:53836]

Pathway: LPS lipid A biosynthesis (bacterial outer membrane biogenesis) in Pricia antarctica.
